Organism: Romboutsia sp. CE17, genome GCF_012317385.1 (Clostridia); 11 of 18 orthologous groups of one pathway present.

- GpsA, Glycerol-3-phosphate dehydrogenase (COG0240; EC 1.1.1.94): HF520_RS09960 (WP_168573882.1, 340 aa)
- DAK1, Dihydroxyacetone kinase (COG2376; EC 2.7.1.29;EC 2.7.1.121): HF520_RS06070 (WP_168573169.1, 211 aa), HF520_RS06075 (WP_168573170.1, 332 aa), HF520_RS08725 (WP_207710989.1, 218 aa), HF520_RS08730 (WP_168573656.1, 331 aa)
- GldA, Glycerol dehydrogenase (COG0371; EC 1.1.1.6): HF520_RS08755 (WP_168573661.1, 451 aa)
- LldD, Isopentenyl-diphosphate delta-isomerase (COG1304; EC 5.3.3.2): HF520_RS09305 (WP_168573762.1, 338 aa)
- Dxr, 1-deoxy-D-xylulose 5-phosphate reductoisomerase (COG0743; EC 1.1.1.267): HF520_RS04760 (WP_168572939.1, 383 aa)
- IspA, Geranylgeranyl pyrophosphate synthase (COG0142; EC 2.5.1.10): HF520_RS09555 (WP_168573808.1, 295 aa)
- IspD, 2-C-methyl-D-erythritol 4-phosphate cytidylyltransferase (COG1211; EC 2.7.7.60): HF520_RS13620 (WP_168574457.1, 228 aa)
- IspE, 4-diphosphocytidyl-2-C-methyl-D-erythritol 2-phosphate synthase (COG1947; EC 2.7.1.148): HF520_RS12770 (WP_168574357.1, 296 aa)
- IspF, 2-C-methyl-D-erythritol 2,4-cyclodiphosphate synthase (COG0245; EC 4.6.1.12): HF520_RS13625 (WP_168574458.1, 159 aa)
- IspG, 4-hydroxy-3-methylbut-2-enyl diphosphate synthase IspG/GcpE (COG0821; EC 1.17.7.1;EC 1.17.7.3): HF520_RS04770 (WP_168572941.1, 351 aa)
- IspH, 4-Hydroxy-3-methylbut-2-enyl diphosphate reductase IspH (COG0761; EC 1.17.7.4): HF520_RS05675 (WP_168573097.1, 279 aa)
Not found in this genome: GlpA (COG0578), PksG (COG3425), HMG1 (COG1257), ERG12 (COG1577), ERG8 (COG3890), MVD1 (COG3407), Idi (COG1443)

Pathway or system: Isoprenoid biosynthesis.
